FMN biosynthesis in Pseudarthrobacter enclensis

Class: Cofactor biosynthesis. Proteins placed by automatic annotation (unreviewed entries).

Sub-pathway: FMN from riboflavin (ATP route)
Step 1 of 1: riboflavin kinase (EC 2.7.1.26); FAD synthase (EC 2.7.7.2). Genes: AS031_16005 (A0A0V8IDC4)
  riboflavin + ATP = FMN + ADP + H(+) [RHEA:14357]
  FMN + ATP + H(+) = FAD + diphosphate [RHEA:17237]
